Organism: Stappia taiwanensis. Proteins placed by automatic annotation (unreviewed entries).

Member: anhydro-N-acetylmuramic acid kinase (EC 2.7.1.170). Genes: anmK (H1W37_05930, A0A838XR66)
  1,6-anhydro-N-acetyl-beta-muramate + ATP + H2O = N-acetyl-D-muramate 6-phosphate + ADP + H(+) [RHEA:24952]

Pathway: 1,6-anhydro-N-acetylmuramate degradation (amino-sugar metabolism) in Stappia taiwanensis.
